MapMan bin: RNA biosynthesis > transcriptional regulation > AP2/ERF  transcription factor superfamily > transcription factor (ERF)
Species: Citrus clementina
Database: MapMan bin assignment (PLAZA 5.0)
Identifier: 15.5.7.1
Parent bin: RNA biosynthesis > transcriptional regulation > AP2/ERF  transcription factor superfamily

Genes assigned to this bin (62):
Ciclev10003903m.g, Ciclev10023360m.g, LOC18031355, LOC18031356, LOC18031384, LOC18031603, LOC18031934, LOC18032457, LOC18032958, LOC18033064, LOC18033206, LOC18033285, LOC18033301, LOC18033550, LOC18035271, LOC18035784, LOC18035785, LOC18035979, LOC18036687, LOC18036932, LOC18037831, LOC18038124, LOC18040589, LOC18041603, LOC18043697,
LOC18043710, LOC18044217, LOC18044550, LOC18045649, LOC18046213, LOC18046687, LOC18046781, LOC18046782, LOC18046783, LOC18047086, LOC18047330, LOC18047337, LOC18047704, LOC18047854, LOC18047855, LOC18047895, LOC18047939, LOC18047940, LOC18047942, LOC18047944, LOC18049966, LOC18049967, LOC18050043, LOC18050532, LOC18051344,
LOC18051602, LOC18051937, LOC18052831, LOC18053291, LOC18053406, LOC18053407, LOC18053449, LOC18053793, LOC18054028, LOC18054347, LOC18054516, LOC18054676
